# Protein translocation > peroxisome > importomer translocation system > cargo-receptor docking complex

Organism: Cardamine hirsuta
Source: MapMan bin assignment (PLAZA 5.0)

Protein translocation > peroxisome > importomer translocation system > cargo-receptor docking complex > component Pex13 (1):
- CARHR082240

Protein translocation > peroxisome > importomer translocation system > cargo-receptor docking complex > component Pex14 (1):
- CARHR276590

Identifier: 23.4.1.2
Parent bin: Protein translocation > peroxisome > importomer translocation system
Child terms with annotated genes: Protein translocation > peroxisome > importomer translocation system > cargo-receptor docking complex > component Pex13 (1); Protein translocation > peroxisome > importomer translocation system > cargo-receptor docking complex > component Pex14 (1)
